Disease: craniosynostosis-scoliosis syndrome
Species: Mus musculus
Database: Rat Genome Database disease ontology annotations
Description: A vitamin metabolic disorder characterized by coronal craniosynostosis and thoracolumbar scoliosis, in association with facial dysmorphisms including midface hypoplasia and hypertelorism, and congenital heart disease, mostly atrial septal defect that has material basis in homozygous mutation in the DHRS3 gene on chromosome 1p36, resulting in pathological excess of plasma retinoic acid.
Identifier: DOID:0070691
Synonyms: CRSS
Parent terms: is a vitamin metabolic disorder; is a autosomal recessive disease; is a scoliosis; is a craniosynostosis
Evidence codes: ISO sequence orthology

Genes annotated directly (1):
- Dhrs3 (dehydrogenase/reductase 3): ISO from ClinVar; ISO from OMIM
